Proline biosynthesis I

Organism: Gossypium raimondii
Source: Plant Reactome R-GRA-1119631; GO: L-proline biosynthetic process (GO:0055129)

Inferred computationally, by protein orthology, from the curated rice pathway; names of forms and residue numbers follow that pathway's proteins.

Parent pathway: Amino acid biosynthesis

Steps, following the curated links (steps without a link are placed after those that make their inputs):

1. glutamate 5-kinase
Reaction: L-Glu + ATP → L-glutamate-5-phosphate + ADP
Takes place in: cytosol
Catalysed by: Homologues of Glutamate 5-kinase/Glutamate-5-semialdehyde dehydrogenase (LOC_OS05G38150), glutamate 5-kinase activity (EC 2.7.2.11)
Where:
  L-Glu = L-glutamate(1-)
  L-glutamate-5-phosphate = L-gamma-glutamyl phosphate
  Homologues of Glutamate 5-kinase/Glutamate-5-semialdehyde dehydrogenase (LOC_OS05G38150) = any of LOC105786488, LOC105761839, LOC105779419
Follows, from another pathway: Glutaminase (in Citrulline biosynthesis)
Leads to: step 2

2. glutamate-5-semialdehyde dehydrogenase
Reaction: L-glutamate-5-phosphate + NADPH + H+ → L-Glu5S + Pi + NADP+
Takes place in: cytosol
Catalysed by: Homologues of Glutamate 5-kinase/Glutamate-5-semialdehyde dehydrogenase (LOC_OS05G38150), glutamate-5-semialdehyde dehydrogenase (NADP+) activity (EC 1.2.1.41)
Where:
  L-Glu5S = L-glutamic 5-semialdehyde zwitterion
Leads on, in another pathway, to: ornithine aminotransferase (in Proline biosynthesis V (from arginine)); ornithine aminotransferase (L-glutamate-5-semialdehyde to L-ornithine) (in Citrulline biosynthesis)

3. pyrroline-5-carboxylate reductase
Reaction: 1PYR-5COOH + NAD(P)H + H+ → L-Pro + NAD(P)+
Takes place in: cytosol
Catalysed by: LOC105765246, pyrroline-5-carboxylate reductase activity (EC 1.5.1.2)
Where:
  1PYR-5COOH = (S)-1-pyrroline-5-carboxylate
  NAD(P)H = any of NADH, NADPH
  L-Pro = L-proline zwitterion
  NAD(P)+ = any of NAD+, NADP+

Participating genes (4): LOC105761839, LOC105765246, LOC105779419, LOC105786488